N(7)-methylguanine-tRNA biosynthesis in [Bacillus] selenitireducens MLS10

Class: tRNA modification. Proteins placed by automatic annotation (unreviewed entries).

Member: tRNA (guanine(46)-N(7))-methyltransferase (EC 2.1.1.33). Genes: trmB (Bsel_1256, D6XSI2)
  guanosine(46) in tRNA + S-adenosyl-L-methionine = N(7)-methylguanosine(46) in tRNA + S-adenosyl-L-homocysteine [RHEA:42708]
